7,8-dihydroneopterin triphosphate biosynthesis in Moorena producens 3L

Class: Cofactor biosynthesis. Proteins placed by automatic annotation (unreviewed entries).

Sub-pathway: 7,8-dihydroneopterin triphosphate from GTP
Step 1 of 1: GTP cyclohydrolase I (EC 3.5.4.16). Genes: folE (LYNGBM3L_00850, F4XI11), folE (LYNGBM3L_11350, F4XKD7)
  GTP + H2O = 7,8-dihydroneopterin 3'-triphosphate + formate + H(+) [RHEA:17473]
